Regulon: Aco029165 targets
Species: Ananas comosus
Database: PlantRegMap
Method: promoter scan with the factor's binding motif, no further support

Genes with the motif in their promoter (1824):
Aco027165, Aco005057, Aco004376, Aco030049, Aco010561, Aco015689, Aco015129, Aco025819, Aco029904, Aco006842, Aco022662, Aco012583, Aco001497, Aco025402, Aco022063, Aco011829, Aco021296, Aco008246, Aco014208, Aco025907, Aco013469, Aco021669, Aco015018, Aco019517, Aco020856,
Aco023409, Aco015682, Aco001339, Aco002115, Aco025464, Aco016357, Aco007250, Aco007176, Aco004252, Aco019747, Aco007832, Aco021116, Aco013369, Aco015740, Aco007696, Aco027069, Aco001198, Aco029918, Aco014356, Aco029139, Aco022509, Aco010964, Aco010115, Aco022779, Aco006350,
Aco022088, Aco005233, Aco002402, Aco005195, Aco007065, Aco011469, Aco011028, Aco007796, Aco016594, Aco021612, Aco020362, Aco018240, Aco014682, Aco011187, Aco025462, Aco029872, Aco010603, Aco016927, Aco013186, Aco012223, Aco019477, Aco012369, Aco005262, Aco028292, Aco019026,
Aco017919, Aco014128, Aco000427, Aco017156, Aco003296, Aco027559, Aco017097, Aco001437, Aco017538, Aco019317, Aco009359, Aco029768, Aco008253, Aco000390, Aco011696, Aco006794, Aco011006, Aco017458, Aco010176, Aco000666, Aco008613, Aco027071, Aco025555, Aco012404, Aco000201,
Aco003209, Aco020999, Aco015168, Aco018467, Aco022644, Aco019690, Aco013231, Aco029329, Aco029394, Aco014035, Aco007352, Aco029378, Aco015327, Aco002542, Aco003142, Aco006160, Aco005161, Aco009023, Aco031212, Aco030541, Aco004970, Aco029336, Aco014305, Aco005980, Aco012892,
Aco019387, Aco014132, Aco011856, Aco008331, Aco026101, Aco015395, Aco008079, Aco012367, Aco011600, Aco021170, Aco019135, Aco013669, Aco020335, Aco022921, Aco015432, Aco022110, Aco013736, Aco017362, Aco022446, Aco006357, Aco021106, Aco004782, Aco023869, Aco012231, Aco016500,
Aco018784, Aco005787, Aco019049, Aco014982, Aco001965, Aco023652, Aco002738, Aco015734, Aco021697, Aco027385, Aco017685, Aco024414, Aco016924, Aco004955, Aco010867, Aco006883, Aco006575, Aco019199, Aco000141, Aco023780, Aco010206, Aco004034, Aco025365, Aco018439, Aco004525,
Aco005584, Aco030515, Aco027693, Aco005682, Aco001671, Aco024702, Aco003629, Aco028118, Aco011670, Aco011898, Aco011569, Aco016776, Aco010838, Aco021827, Aco004675, Aco013180, Aco000558, Aco005401, Aco016545, Aco025039, Aco009887, Aco014983, Aco015540, Aco009766, Aco021520,
Aco020678, Aco026211, Aco003353, Aco008214, Aco013082, Aco028298, Aco011202, Aco012432, Aco019893, Aco026626, Aco029259, Aco029150, Aco020488, Aco016932, Aco019689, Aco020304, Aco011599, Aco006485, Aco011114, Aco019549, Aco030354, Aco023831, Aco030848, Aco011528, Aco001840,
Aco000238, Aco007404, Aco005090, Aco004132, Aco000197, Aco027862, Aco005498, Aco017276, Aco004610, Aco000991, Aco010387, Aco012093, Aco009797, Aco004051, Aco018131, Aco012767, Aco001250, Aco027357, Aco002729, Aco006669, Aco027368, Aco008982, Aco007335, Aco016595, Aco019908,
Aco011887, Aco018392, Aco027857, Aco008998, Aco001047, Aco003902, Aco003129, Aco007340, Aco027487, Aco001503, Aco009013, Aco024992, Aco014018, Aco010538, Aco014388, Aco019785, Aco017437, Aco016353, Aco008561, Aco009323, Aco015169, Aco005904, Aco016992, Aco026100, Aco017679,
Aco000184, Aco024466, Aco021725, Aco010051, Aco005923, Aco011552, Aco010650, Aco024521, Aco005983, Aco029356, Aco018344, Aco000821, Aco013988, Aco014387, Aco001310, Aco026888, Aco001389, Aco024994, Aco022900, Aco028327, Aco019369, Aco000064, Aco023039, Aco000769, Aco007763,
Aco028246, Aco011862, Aco011553, Aco024684, Aco023403, Aco031705, Aco014286, Aco024878, Aco000650, Aco004953, Aco007947, Aco022394, Aco009196, Aco004114, Aco015012, Aco008309, Aco025116, Aco007672, Aco012890, Aco010944, Aco025855, Aco018161, Aco002219, Aco013072, Aco004108,
Aco001348, Aco003588, Aco013757, Aco013585, Aco006238, Aco003672, Aco005115, Aco017571, Aco002276, Aco013837, Aco002539, Aco024153, Aco017006, Aco015967, Aco023545, Aco005511, Aco006394, Aco008344, Aco015387, Aco001980, Aco022179, Aco006234, Aco006887, Aco024404, Aco011328,
Aco021360, Aco005443, Aco016888, Aco017630, Aco015359, Aco017754, Aco015716, Aco001891, Aco022276, Aco003137, Aco001885, Aco009946, Aco007306, Aco019601, Aco006000, Aco017690, Aco006867, Aco002998, Aco024279, Aco012789, Aco002567, Aco003270, Aco025315, Aco006224, Aco023184,
Aco016975, Aco025393, Aco006594, Aco005302, Aco016403, Aco001918, Aco017349, Aco002015, Aco007942, Aco006317, Aco018030, Aco000521, Aco001896, Aco002680, Aco030129, Aco022013, Aco015390, Aco007749, Aco011172, Aco019874, Aco003738, Aco005082, Aco000833, Aco030251, Aco017993,
Aco005300, Aco022108, Aco016159, Aco015576, Aco000136, Aco025625, Aco030498, Aco011272, Aco000772, Aco007411, Aco012844, Aco026405, Aco001350, Aco019218, Aco029098, Aco016702, Aco004323, Aco006309, Aco009211, Aco011460, Aco015423, Aco002774, Aco018864, Aco000235, Aco004757,
Aco008185, Aco001516, Aco020303, Aco000640, Aco007583, Aco030489, Aco001773, Aco015979, Aco008352, Aco014391, Aco001274, Aco002111, Aco024897, Aco021743, Aco009485, Aco016830, Aco015932, Aco006071, Aco006487, Aco003087, Aco000506, Aco015767, Aco001076, Aco005898, Aco009372,
Aco004641, Aco028678, Aco025569, Aco002743, Aco029700, Aco006693, Aco009695, Aco011507, Aco008431, Aco001042, Aco011637, Aco004774, Aco019878, Aco002494, Aco013294, Aco002875, Aco021628, Aco023598, Aco008931, Aco030479, Aco014660, Aco011173, Aco028032, Aco018176, Aco004522,
Aco003807, Aco029387, Aco008986, Aco002543, Aco018403, Aco020834, Aco005939, Aco008761, Aco026309, Aco023547, Aco016321, Aco006902, Aco001276, Aco002119, Aco023788, Aco008526, Aco016811, Aco003554, Aco026505, Aco004021, Aco022162, Aco022953, Aco010083, Aco004223, Aco021495,
Aco024959, Aco007377, Aco006859, Aco009760, Aco007277, Aco027477, Aco009429, Aco016060, Aco006583, Aco003761, Aco024722, Aco009646, Aco004834, Aco007037, Aco007004, Aco017858, Aco005599, Aco025118, Aco000010, Aco012345, Aco004257, Aco001202, Aco027261, Aco014390, Aco014942,
Aco030941, Aco017488, Aco011957, Aco015782, Aco007099, Aco010133, Aco017523, Aco006489, Aco022652, Aco021151, Aco014688, Aco015446, Aco000415, Aco001441, Aco005123, Aco012360, Aco016218, Aco026098, Aco000144, Aco001550, Aco008999, Aco005273, Aco001820, Aco015994, Aco020829,
Aco025155, Aco019522, Aco003977, Aco014599, Aco016845, Aco007811, Aco014930, Aco005173, Aco002760, Aco013148, Aco009394, Aco014180, Aco013529, Aco022282, Aco006767, Aco025692, Aco003684, Aco013147, Aco016696, Aco014644, Aco017904, Aco025651, Aco011473, Aco021099, Aco019294,
Aco028158, Aco010949, Aco001637, Aco006438, Aco011190, Aco020895, Aco011810, Aco021309, Aco012312, Aco029980, Aco021382, Aco024505, Aco015619, Aco019679, Aco011199, Aco031054, Aco004213, Aco014118, Aco015005, Aco003830, Aco029101, Aco029494, Aco005812, Aco021810, Aco023453,
Aco030095, Aco018109, Aco026032, Aco017348, Aco020027, Aco007086, Aco012760, Aco009281, Aco023947, Aco018988, Aco007095, Aco014099, Aco015105, Aco004557, Aco010370, Aco024672, Aco014513, Aco005156, Aco019328, Aco007721, Aco001024, Aco027766, Aco010758, Aco004637, Aco009356,
Aco004968, Aco018647, Aco025844, Aco004952, Aco012435, Aco029698, Aco004858, Aco013368, Aco017537, Aco028466, Aco026963, Aco010337, Aco006950, Aco016091, Aco015651, Aco018656, Aco021547, Aco001021, Aco006461, Aco008252, Aco001421, Aco007647, Aco002800, Aco012142, Aco015154,
Aco031303, Aco004485, Aco030281, Aco020138, Aco015323, Aco025293, Aco007555, Aco024776, Aco012331, Aco029639, Aco012259, Aco003134, Aco030326, Aco014607, Aco024022, Aco012469, Aco014647, Aco003934, Aco022163, Aco020826, Aco007110, Aco000706, Aco000875, Aco005839, Aco026303,
Aco003614, Aco027647, Aco024669, Aco015538, Aco012869, Aco022649, Aco022221, Aco005347, Aco014159, Aco014981, Aco003571, Aco027136, Aco018024, Aco022072, Aco007376, Aco016562, Aco017753, Aco007114, Aco014313, Aco012727, Aco023053, Aco004115, Aco029097, Aco011937, Aco006382,
Aco029531, Aco001301, Aco012126, Aco009968, Aco000030, Aco020157, Aco018746, Aco008268, Aco030341, Aco012430, Aco011520, Aco005936, Aco001332, Aco003567, Aco014572, Aco003071, Aco021853, Aco012452, Aco009423, Aco004877, Aco015879, Aco014236, Aco009521, Aco013374, Aco003328,
Aco024375, Aco009399, Aco008537, Aco001486, Aco002477, Aco012122, Aco017145, Aco009732, Aco021292, Aco005805, Aco017564, Aco003833, Aco002139, Aco017967, Aco004036, Aco019115, Aco004781, Aco008485, Aco031682, Aco009664, Aco002919, Aco029994, Aco012596, Aco022934, Aco024007,
Aco020522, Aco028370, Aco023971, Aco013938, Aco007416, Aco015123, Aco023330, Aco024655, Aco021390, Aco019459, Aco009477, Aco015426, Aco018146, Aco025022, Aco028570, Aco018069, Aco004801, Aco013849, Aco006037, Aco005377, Aco003103, Aco025309, Aco024146, Aco013631, Aco012776,
Aco027864, Aco012396, Aco024008, Aco012274, Aco003397, Aco029948, Aco031868, Aco019397, Aco018411, Aco011960, Aco010974, Aco031532, Aco015463, Aco025786, Aco016835, Aco015912, Aco016214, Aco025261, Aco006222, Aco006400, Aco030588, Aco010296, Aco011939, Aco004816, Aco031314,
Aco015661, Aco002321, Aco013372, Aco024250, Aco005500, Aco012965, Aco005241, Aco016653, Aco016810, Aco025032, Aco011004, Aco013022, Aco023671, Aco029397, Aco002153, Aco007961, Aco015742, Aco027482, Aco008484, Aco025931, Aco016741, Aco005749, Aco008572, Aco017285, Aco002289,
Aco018167, Aco017607, Aco010668, Aco002442, Aco004465, Aco020360, Aco018925, Aco030282, Aco012868, Aco025142, Aco001741, Aco001887, Aco012320, Aco029132, Aco010023, Aco006472, Aco007943, Aco003152, Aco012938, Aco022944, Aco011907, Aco021246, Aco012953, Aco030618, Aco010284,
Aco012068, Aco023207, Aco027692, Aco011739, Aco019655, Aco031862, Aco021989, Aco015440, Aco023228, Aco001534, Aco021626, Aco015259, Aco024613, Aco026485, Aco013838, Aco021378, Aco020377, Aco024976, Aco021320, Aco019350, Aco006109, Aco012108, Aco005454, Aco017981, Aco015759,
Aco011623, Aco003114, Aco021805, Aco024697, Aco025620, Aco008534, Aco016152, Aco002748, Aco025473, Aco030865, Aco019618, Aco012189, Aco021515, Aco024051, Aco013953, Aco000475, Aco006311, Aco014634, Aco013069, Aco013213, Aco006136, Aco016376, Aco025313, Aco006130, Aco011020,
Aco001431, Aco017489, Aco011963, Aco000519, Aco019030, Aco020213, Aco004415, Aco018211, Aco023973, Aco000544, Aco010994, Aco016812, Aco017139, Aco013445, Aco000510, Aco007770, Aco012806, Aco025502, Aco031758, Aco015649, Aco009511, Aco031883, Aco022502, Aco016678, Aco006479,
Aco027037, Aco003368, Aco021129, Aco003625, Aco029635, Aco020607, Aco000274, Aco017740, Aco002176, Aco007553, Aco023082, Aco027807, Aco010714, Aco027504, Aco000460, Aco008367, Aco016230, Aco008592, Aco006886, Aco025435, Aco015396, Aco008647, Aco011974, Aco009670, Aco019134,
Aco000922, Aco016346, Aco029461, Aco002206, Aco011468, Aco007827, Aco011430, Aco013324, Aco002023, Aco011347, Aco015146, Aco015916, Aco029133, Aco014102, Aco010132, Aco015864, Aco024680, Aco004571, Aco008851, Aco021420, Aco005855, Aco014751, Aco002954, Aco009095, Aco018250,
Aco004587, Aco021067, Aco007911, Aco015730, Aco015801, Aco014137, Aco011217, Aco000252, Aco025138, Aco011606, Aco000182, Aco028676, Aco014086, Aco024598, Aco029942, Aco031282, Aco018721, Aco029699, Aco012634, Aco012542, Aco000006, Aco008372, Aco027659, Aco014687, Aco017501,
Aco016725, Aco014725, Aco023272, Aco006091, Aco016021, Aco012620, Aco008559, Aco023613, Aco009038, Aco009923, Aco015989, Aco015121, Aco007702, Aco001267, Aco018998, Aco021318, Aco013494, Aco009032, Aco018531, Aco015172, Aco017602, Aco000733, Aco001237, Aco022160, Aco022129,
Aco016833, Aco003262, Aco020212, Aco003249, Aco010544, Aco013544, Aco012064, Aco006652, Aco010712, Aco019196, Aco019061, Aco004261, Aco013943, Aco004347, Aco008535, Aco012113, Aco026000, Aco011385, Aco022464, Aco017346, Aco008006, Aco011143, Aco006236, Aco007651, Aco000306,
Aco004258, Aco020596, Aco017726, Aco021975, Aco004920, Aco025589, Aco000190, Aco000009, Aco021814, Aco018066, Aco009726, Aco004441, Aco007514, Aco016886, Aco005198, Aco002994, Aco003415, Aco002120, Aco001968, Aco012713, Aco001571, Aco028759, Aco001356, Aco016865, Aco010024,
Aco030802, Aco000941, Aco000407, Aco025623, Aco002043, Aco023289, Aco031133, Aco024733, Aco023824, Aco026629, Aco003747, Aco013383, Aco022066, Aco006654, Aco001774, Aco011681, Aco003765, Aco006608, Aco013106, Aco004495, Aco008532, Aco019236, Aco003383, Aco022039, Aco016969,
Aco029620, Aco004638, Aco026893, Aco012894, Aco023492, Aco003641, Aco018598, Aco026661, Aco004760, Aco017766, Aco004580, Aco024469, Aco030461, Aco001622, Aco031352, Aco019719, Aco022217, Aco002254, Aco010163, Aco018452, Aco024335, Aco029230, Aco018718, Aco020101, Aco017313,
Aco011080, Aco021618, Aco009314, Aco002245, Aco013909, Aco005486, Aco004027, Aco000560, Aco003611, Aco014832, Aco031545, Aco008244, Aco028336, Aco013282, Aco029113, Aco014601, Aco014184, Aco024877, Aco002199, Aco008850, Aco028840, Aco011296, Aco002407, Aco012371, Aco007187,
Aco022899, Aco004802, Aco023211, Aco028244, Aco010955, Aco010960, Aco001911, Aco000375, Aco019957, Aco030345, Aco012725, Aco004122, Aco030499, Aco008062, Aco003468, Aco000832, Aco006402, Aco011972, Aco016843, Aco029767, Aco012268, Aco003135, Aco006602, Aco000251, Aco016235,
Aco030791, Aco017979, Aco012619, Aco024921, Aco014793, Aco001140, Aco002920, Aco000509, Aco021663, Aco006571, Aco022755, Aco029667, Aco026719, Aco000883, Aco007592, Aco023980, Aco006244, Aco013652, Aco018002, Aco016623, Aco003150, Aco000357, Aco013441, Aco004038, Aco008556,
Aco000962, Aco029353, Aco014425, Aco031126, Aco001819, Aco003811, Aco027617, Aco004894, Aco027416, Aco008418, Aco004899, Aco025690, Aco013266, Aco021125, Aco018515, Aco009160, Aco014426, Aco007194, Aco018623, Aco016701, Aco021363, Aco015299, Aco018514, Aco003033, Aco008392,
Aco016148, Aco009900, Aco003411, Aco029451, Aco027283, Aco001324, Aco018098, Aco007406, Aco001747, Aco012049, Aco005708, Aco009062, Aco000635, Aco003187, Aco010803, Aco002570, Aco023645, Aco000612, Aco028762, Aco011942, Aco005392, Aco004131, Aco011909, Aco023647, Aco007299,
Aco028761, Aco027889, Aco022811, Aco000230, Aco025911, Aco020251, Aco015568, Aco014877, Aco001135, Aco015574, Aco014212, Aco005989, Aco011397, Aco028140, Aco014501, Aco006123, Aco009371, Aco003335, Aco017853, Aco011927, Aco029109, Aco022538, Aco014360, Aco007293, Aco003622,
Aco015990, Aco023088, Aco013530, Aco017621, Aco011295, Aco000186, Aco023214, Aco017522, Aco031871, Aco027611, Aco003730, Aco004954, Aco017289, Aco002037, Aco022247, Aco017359, Aco013030, Aco008017, Aco018741, Aco025163, Aco014253, Aco009969, Aco009922, Aco012837, Aco001095,
Aco018101, Aco006490, Aco011999, Aco008912, Aco027680, Aco016192, Aco021559, Aco013157, Aco016179, Aco022085, Aco021484, Aco007333, Aco004144, Aco031267, Aco019778, Aco022980, Aco027425, Aco011426, Aco013084, Aco020494, Aco015478, Aco021332, Aco012341, Aco002080, Aco002212,
Aco010516, Aco021938, Aco006462, Aco005466, Aco026337, Aco000223, Aco016819, Aco015244, Aco005289, Aco020219, Aco015438, Aco003491, Aco015331, Aco015044, Aco024207, Aco004044, Aco018438, Aco017738, Aco011244, Aco013421, Aco013056, Aco006446, Aco011672, Aco005655, Aco001131,
Aco002768, Aco010001, Aco011656, Aco022278, Aco011568, Aco031098, Aco001830, Aco013214, Aco026934, Aco022963, Aco006567, Aco022683, Aco031825, Aco004926, Aco004198, Aco019059, Aco013449, Aco001975, Aco007002, Aco005878, Aco009321, Aco002852, Aco017172, Aco012133, Aco028885,
Aco003688, Aco006093, Aco008371, Aco013394, Aco023269, Aco005553, Aco012442, Aco003555, Aco004335, Aco011563, Aco010762, Aco008452, Aco003849, Aco007518, Aco006715, Aco017765, Aco030020, Aco027156, Aco008049, Aco004722, Aco000400, Aco005515, Aco018905, Aco028984, Aco030055,
Aco028850, Aco030496, Aco001048, Aco006232, Aco000669, Aco018699, Aco014220, Aco017452, Aco013781, Aco000507, Aco000788, Aco030795, Aco006820, Aco009292, Aco002973, Aco024338, Aco015533, Aco017903, Aco027866, Aco021300, Aco031891, Aco002822, Aco024665, Aco016285, Aco009908,
Aco006523, Aco016480, Aco006314, Aco007305, Aco010864, Aco031099, Aco031552, Aco027712, Aco020073, Aco018357, Aco013493, Aco016639, Aco022516, Aco020102, Aco017572, Aco004102, Aco027228, Aco013869, Aco014416, Aco006020, Aco026153, Aco011885, Aco006556, Aco013391, Aco021485,
Aco012863, Aco006934, Aco000243, Aco018420, Aco019553, Aco003774, Aco005880, Aco012387, Aco023264, Aco028593, Aco017999, Aco002938, Aco003146, Aco003818, Aco003157, Aco015881, Aco012574, Aco003051, Aco005934, Aco003117, Aco015315, Aco002300, Aco015925, Aco012627, Aco009263,
Aco019537, Aco021089, Aco002280, Aco008243, Aco020405, Aco004109, Aco012200, Aco018893, Aco008952, Aco006276, Aco011607, Aco016771, Aco025271, Aco009225, Aco024450, Aco023853, Aco020382, Aco013595, Aco011866, Aco009412, Aco031892, Aco002658, Aco029369, Aco028577, Aco019759,
Aco004976, Aco001871, Aco009990, Aco007029, Aco010316, Aco006344, Aco009644, Aco018489, Aco011005, Aco005201, Aco014512, Aco015400, Aco013320, Aco009175, Aco004936, Aco005575, Aco030107, Aco007055, Aco022871, Aco003996, Aco005087, Aco030300, Aco006362, Aco005727, Aco002370,
Aco010720, Aco007966, Aco005474, Aco027182, Aco012541, Aco013446, Aco013349, Aco008772, Aco017739, Aco011338, Aco016591, Aco001203, Aco004135, Aco002107, Aco005929, Aco000035, Aco029894, Aco028667, Aco016844, Aco022738, Aco006584, Aco014398, Aco009260, Aco009391, Aco017599,
Aco010202, Aco006969, Aco001642, Aco027662, Aco011766, Aco010309, Aco026250, Aco026531, Aco014110, Aco019946, Aco000705, Aco030971, Aco001459, Aco009387, Aco014097, Aco006954, Aco009587, Aco030522, Aco015074, Aco019050, Aco014569, Aco000077, Aco009496, Aco009342, Aco028304,
Aco000827, Aco024256, Aco022543, Aco027869, Aco007156, Aco002963, Aco006968, Aco010198, Aco029050, Aco021335, Aco008172, Aco022844, Aco002265, Aco006869, Aco000437, Aco002932, Aco026693, Aco014915, Aco003212, Aco015428, Aco006329, Aco008649, Aco027810, Aco013045, Aco005353,
Aco017491, Aco005885, Aco009452, Aco007536, Aco019348, Aco029751, Aco014651, Aco023541, Aco012145, Aco023435, Aco019306, Aco004683, Aco003158, Aco007610, Aco016999, Aco023564, Aco013579, Aco000410, Aco001160, Aco029586, Aco011833, Aco014549, Aco002154, Aco001414, Aco002747,
Aco012887, Aco016574, Aco031277, Aco003098, Aco016158, Aco003533, Aco010178, Aco008676, Aco016145, Aco000168, Aco031627, Aco020290, Aco029323, Aco009690, Aco007730, Aco002218, Aco013830, Aco031761, Aco015515, Aco001746, Aco009215, Aco027649, Aco000767, Aco002511, Aco018875,
Aco002888, Aco026808, Aco007359, Aco022109, Aco014273, Aco019914, Aco015219, Aco009905, Aco013645, Aco016982, Aco022430, Aco030632, Aco010112, Aco021247, Aco022707, Aco029152, Aco001924, Aco028068, Aco012870, Aco013013, Aco010746, Aco006371, Aco002969, Aco000707, Aco010906,
Aco002642, Aco001003, Aco023373, Aco022812, Aco024129, Aco013609, Aco027375, Aco024175, Aco028069, Aco019411, Aco001484, Aco022283, Aco004301, Aco023977, Aco006089, Aco010693, Aco020262, Aco021372, Aco011233, Aco002882, Aco010881, Aco015626, Aco017867, Aco001031, Aco004806,
Aco013504, Aco013316, Aco019060, Aco014876, Aco002521, Aco001059, Aco020617, Aco015088, Aco017484, Aco001603, Aco005047, Aco008425, Aco010621, Aco004007, Aco002369, Aco009819, Aco002548, Aco024270, Aco004219, Aco006164, Aco018266, Aco014254, Aco010196, Aco014763, Aco010622,
Aco022051, Aco028293, Aco015079, Aco000199, Aco005176, Aco022694, Aco022148, Aco023852, Aco017566, Aco006086, Aco000194, Aco020297, Aco010829, Aco008671, Aco026172, Aco009584, Aco009992, Aco009283, Aco018348, Aco009216, Aco029120, Aco008292, Aco006179, Aco009310, Aco007266,
Aco003886, Aco018959, Aco007280, Aco004713, Aco006195, Aco004312, Aco021964, Aco031832, Aco010499, Aco019523, Aco021929, Aco027639, Aco002496, Aco014716, Aco007850, Aco002664, Aco011523, Aco009159, Aco019947, Aco031302, Aco000580, Aco013350, Aco029977, Aco021796, Aco006339,
Aco025277, Aco028671, Aco023731, Aco013029, Aco011307, Aco027270, Aco008915, Aco000346, Aco005381, Aco025056, Aco000849, Aco013170, Aco014053, Aco005956, Aco027370, Aco025304, Aco018286, Aco020258, Aco015512, Aco006114, Aco030633, Aco013633, Aco008672, Aco023736, Aco020127,
Aco005361, Aco031427, Aco002432, Aco011962, Aco004690, Aco009672, Aco011501, Aco000256, Aco005328, Aco024633, Aco003548, Aco021828, Aco031880, Aco004269, Aco017223, Aco005943, Aco023006, Aco000794, Aco001196, Aco014842, Aco009230, Aco011250, Aco015816, Aco014692
